MapMan bin: Cell cycle organisation > cytokinesis > phragmoplast microtubule organization > Kinesin-12-regulating protein kinase (TIO)
Species: Sorghum bicolor
Database: MapMan bin assignment (PLAZA 5.0)
Identifier: 13.4.3.2
Parent bin: Cell cycle organisation > cytokinesis > phragmoplast microtubule organization

Genes assigned to this bin (1):
- LOC8081326 (serine/threonine-protein kinase TIO)
